MapMan bin: Cell wall organisation > hemicellulose > xyloglucan > biosynthesis
Species: Lupinus albus
Database: MapMan bin assignment (PLAZA 5.0)
Identifier: 21.2.1.1
Parent bin: Cell wall organisation > hemicellulose > xyloglucan
Child terms with annotated genes: Cell wall organisation > hemicellulose > xyloglucan > biosynthesis > 1,4-beta-glucan synthase (CSLC) (10); Cell wall organisation > hemicellulose > xyloglucan > biosynthesis > 1,6-alpha-xylosyltransferase (XXT) (5); Cell wall organisation > hemicellulose > xyloglucan > biosynthesis > 1,2-beta-galactosyltransferase (MUR3) (3); Cell wall organisation > hemicellulose > xyloglucan > biosynthesis > 1,2-alpha-fucosyltransferase (FUT) (11); Cell wall organisation > hemicellulose > xyloglucan > biosynthesis > galacturonosyltransferase (XUT1) (2); Cell wall organisation > hemicellulose > xyloglucan > biosynthesis > galactosyltransferase (XLT2) (1)

Cell wall organisation > hemicellulose > xyloglucan > biosynthesis > 1,4-beta-glucan synthase (CSLC) (10):
Lalb_Chr23g0267651, Lalb_Chr23g0269191, Lalb_Chr02g0159751, Lalb_Chr06g0176421, Lalb_Chr14g0368011, Lalb_Chr07g0194421, Lalb_Chr22g0355831, Lalb_Chr21g0319321, Lalb_Chr08g0245161, Lalb_Chr13g0291061

Cell wall organisation > hemicellulose > xyloglucan > biosynthesis > 1,6-alpha-xylosyltransferase (XXT) (5):
Lalb_Chr18g0047101, Lalb_Chr12g0196581, Lalb_Chr13g0303581, Lalb_Chr08g0235471, Lalb_Chr23g0273721

Cell wall organisation > hemicellulose > xyloglucan > biosynthesis > 1,2-beta-galactosyltransferase (MUR3) (3):
Lalb_Chr02g0152751, Lalb_Chr20g0113561, Lalb_Chr25g0289831

Cell wall organisation > hemicellulose > xyloglucan > biosynthesis > 1,2-alpha-fucosyltransferase (FUT) (11):
Lalb_Chr16g0385741 Lalb_Chr24g0392861 Lalb_Chr25g0278811 Lalb_Chr20g0107991 Lalb_Chr00c36g0408851 Lalb_Chr00c36g0408911 Lalb_Chr04g0264521 Lalb_Chr08g0235541 Lalb_Chr25g0278801 Lalb_Chr04g0264531 Lalb_Chr01g0012031

Cell wall organisation > hemicellulose > xyloglucan > biosynthesis > galacturonosyltransferase (XUT1) (2):
- Lalb_Chr05g0211831
- Lalb_Chr16g0377121

Cell wall organisation > hemicellulose > xyloglucan > biosynthesis > galactosyltransferase (XLT2) (1):
- Lalb_Chr02g0140781
